# Mannose type O-glycan biosynthesis - Corynebacterium xerosis
KEGG pathway cxe00515
Organism: Corynebacterium xerosis (Prokaryotes > Bacteria > Actinomycetota > Corynebacterium)
Derived from the reference map by orthology, which does not show that the pathway is active here.
Class: Metabolism > Glycan biosynthesis and metabolism

Biosynthesis of mammalian O-mannosyl glycans is initiated by the transfer of mannose from mannose-P-Dol to serine or threonine residue, followed by extensions with N-acetylglucosamine (GlcNAc) and galactose (Gal) to generate core M1, M2 and M3 glycans. Core M1 and M2 glycans can then be further attached by fucose residues, sialic acid terminals and sulfatded glucuroinc acid terminals. Core M3 glycan is involved in the synthesis of alpha-dystroglycan, a heavily glycosylated protein found in muscle and brain tissues. Core M3 glycan contains a tandem repeat of ribitol 5-phosphate (Rbo5P) and -alpha3-GlcA-beta3-Xyl- repeating structures. Defects of genes encoding core glycans and modified core M3 glycans are associated with various congenital diseases, such as muscular dystrophies caused by reduced O-mannosylation of alpha-dystroglycan in skeletal muscles.

[Reactions]
  Dolichyl phosphate D-mannose + [Protein]-L-serine => (Man)1 (Ser/Thr)1. Dolichyl phosphate D-mannose + [Protein]-L-serine <=> Dolichyl phosphate + G13027 (R07620, EC 2.4.1.109). Catalysed by dolichyl-phosphate-mannose-protein mannosyltransferase: FOB82_02595.

[Compounds on the reference map, across all species]
CTP; CDP-ribitol; D-Ribitol 5-phosphate; [Protein]-L-serine; Dolichyl phosphate D-mannose; (GlcNAc)1 (Man)1 (Ser/Thr)1; (Man)1 (Ser/Thr)1; (GlcNAc)2 (Man)1 (Ser/Thr)1; (Gal)1 (GlcA)1 (GlcNAc)1 (Man)1 (Ser/Thr)1; (Gal)2 (GlcA)1 (GlcNAc)2 (Man)1 (Ser/Thr)1; O-Mannose core M1; (Gal)1 (GlcNAc)1 (Man)1 (Neu5Ac)1 (Ser/Thr)1; O-Mannose core M2; (GlcNAc)1 (Man)1 (Ser/Thr)1; (Gal)1 (GlcA)1 (GlcNAc)1 (Man)1 (S)1 (Ser/Thr)1; (Gal)2 (GlcA)1 (GlcNAc)2 (Man)1 (S)1 (Ser/Thr)1; (Gal)2 (GlcNAc)2 (Man)1 (Neu5Ac)2 (Ser/Thr)1; O-mannose core M3; Phospho-core M3; (GalNAc)1 (GlcNAc)1 (Man)1 (Rib-ol)1 (P)2 (Ser/Thr)1; (GalNAc)1 (GlcNAc)1 (Man)1 (Rib-ol)2 (P)3 (Ser/Thr)1; (GalNAc)1 (GlcNAc)1 (Man)1 (Rib-ol)2 (Xyl)1 (P)3 (Ser/Thr)1; (GalNAc)1 (GlcA)1 (GlcNAc)1 (Man)1 (Rib-ol)2 (Xyl)1 (P)3 (Ser/Thr)1; (GalNAc)1 (GlcA)1 (GlcNAc)1 (Man)1 (Rib-ol)2 (Xyl)2 (P)3 (Ser/Thr)1; (GalNAc)1 (GlcA)2 (GlcNAc)1 (Man)1 (Rib-ol)2 (Xyl)2 (P)3 (Ser/Thr)1; (GalNAc)1 (GlcA)2 (GlcNAc)1 (Man)1 (Rib-ol)2 (Xyl)2 (*)1 (P)3 (Ser/Thr)1; (Gal)1 (GlcNAc)1 (LFuc)1 (Man)1 (Ser/Thr)1
